Receptor: AOC3
Organism: Pan troglodytes

Ligands in cell-cell communication lists:
- SIGLEC10: listed by ConnectomeDB2025; inferred from the human pair; PMID 19861682